Target: Crebbp
Organism: Mus musculus (translated from human by orthology)
Evidence: text mining, prediction, high-throughput screens or automatic expansion of pathway diagrams; not curated as such by hand
Identifier: F8VPR5

Text-mined or predicted regulation:
Ins1 (Insulin-1) acts on Crebbp [REACH, Sparser; PMID 15146178, 19450513, 21803292, 24379407, 24639469, 24692138]
Ins2 (Insulin-2) acts on Crebbp [REACH, Sparser; PMID 15146178, 19450513, 21803292, 24379407, 24639469, 24692138]
Calm1 (Calmodulin-1) acts on Crebbp [REACH; PMID 27220480]
Cd40 (Tumor necrosis factor receptor superfamily member 5) acts on Crebbp [REACH; PMID 17434128]
Cdk2 (Cyclin-dependent kinase 2) acts on Crebbp [NetworKIN; PMID 17570479]
Il1b (Interleukin-1 beta) acts on Crebbp [REACH; PMID 17434128]
Tnf (Tumor necrosis factor) acts on Crebbp [REACH; PMID 17434128]
Tp53 (Cellular tumor antigen p53) induces transcription of Crebbp [ExTRI; PMID 10435595, 10435630, 10777477, 10833421, 11390631, 11466559, 11709699, 11779500, 11928223, 12164786, 12501250, 15632413, 17434128, 19057620, 19448667, 19880525, 21191649, 21513889, 22198284, 24330748, 9890939, 9891054]
Ncoa1 (Nuclear receptor coactivator 1) induces transcription of Crebbp [ExTRI; PMID 10594042, 10777539, 11463834, 11747826, 12748280, 14966289, 15671023, 17244199, 17400812, 18193094, 19194461, 9223281, 9792627]
Sp1 induces transcription of Crebbp [ExTRI; PMID 12169688, 12200429, 15184875, 15576380, 15713621, 18571793, 20096088, 20130956, 21191649, 21464950, 23297421, 9765204]
Cebpb (CCAAT/enhancer-binding protein beta) induces transcription of Crebbp [ExTRI; PMID 10818089, 12857754, 15388792, 15722556, 17067998, 17599912, 8654374]
Kat7 (Histone acetyltransferase KAT7) induces transcription of Crebbp [ExTRI; PMID 11006273, 11747826, 12748286, 14966289, 15507644, 17720252, 21632823]
Ncoa3 induces transcription of Crebbp [ExTRI; PMID 10777539, 11747826, 14966289, 15798179, 22608253, 22977234]
Ncor1 induces transcription of Crebbp [ExTRI; PMID 10612426, 12392082, 17400812, 20462215]
Esr2 (Estrogen receptor beta) induces transcription of Crebbp [ExTRI, RegNetwork, TRED, DoRothEA confidence D; PMID 17166829, 22349818, 24932804]
Hnf4a (Hepatocyte nuclear factor 4-alpha) induces transcription of Crebbp [ExTRI, PAZAR, DoRothEA confidence D; PMID 16344550, 19406844, 9886825]
Irf1 (Interferon regulatory factor 1) induces transcription of Crebbp [ExTRI; PMID 10570299, 15355347, 15659847]
Irf3 (Interferon regulatory factor 3) induces transcription of Crebbp [ExTRI; PMID 15355347, 18309294, 19349300]
Ncoa2 (Nuclear receptor coactivator 2) induces transcription of Crebbp [ExTRI; PMID 11747826, 14966289, 16613851]
Nfe2l2 (Nuclear factor erythroid 2-related factor 2) induces transcription of Crebbp [ExTRI; PMID 17313370, 18199529, 18241676]
Nr5a1 (Steroidogenic factor 1) induces transcription of Crebbp [ExTRI; PMID 10770490, 23358192, 9468515]
Rara (Retinoic acid receptor alpha) induces transcription of Crebbp [ExTRI; PMID 16417649, 21110951, 23321499]
Runx1 induces transcription of Crebbp [ExTRI, PAZAR, DoRothEA confidence D; PMID 11568182, 9606182, 20019798]
Clock (Circadian locomoter output cycles protein kaput) induces transcription of Crebbp [ExTRI; PMID 19922678, 20930143]
Ets2 (Protein C-ets-2) induces transcription of Crebbp [ExTRI; PMID 12658630, 18319327]
Ewsr1 induces transcription of Crebbp [ExTRI; PMID 12459554, 8552387]
Myb induces transcription of Crebbp [ExTRI, RegNetwork, TRED, DoRothEA confidence D; PMID 10644988, 9528793]
Ncor2 induces transcription of Crebbp [ExTRI; PMID 10612426, 12589049]
Rora (Nuclear receptor ROR-alpha) induces transcription of Crebbp [ExTRI; PMID 14687547, 24226095]
Sp3 (Transcription factor Sp3) induces transcription of Crebbp [ExTRI; PMID 12200429, 20096088]
Ssrp1 (FACT complex subunit SSRP1) induces transcription of Crebbp [ExTRI; PMID 23613959, 9687513]
Ahr induces transcription of Crebbp [ExTRI; PMID 10818089]
Aire (Autoimmune regulator) induces transcription of Crebbp [ExTRI; PMID 10748110]
Alx1 (ALX homeobox protein 1) induces transcription of Crebbp [ExTRI; PMID 12929931]
Atf3 (Cyclic AMP-dependent transcription factor ATF-3) induces transcription of Crebbp [ExTRI; PMID 18199529]
Atf4 (Cyclic AMP-dependent transcription factor ATF-4) induces transcription of Crebbp [ExTRI; PMID 10779337]
Atf5 (Cyclic AMP-dependent transcription factor ATF-5) induces transcription of Crebbp [ExTRI; PMID 18523016]
Bmal1 (Basic helix-loop-helix ARNT-like protein 1) induces transcription of Crebbp [ExTRI; PMID 20930143]
Carf (Calcium-responsive transcription factor) induces transcription of Crebbp [ExTRI; PMID 10064599]
Cebpg (CCAAT/enhancer-binding protein gamma) induces transcription of Crebbp [ExTRI; PMID 15722556]
Crem (cAMP-responsive element modulator) induces transcription of Crebbp [ExTRI; PMID 11988318]
Dbp (D site-binding protein) induces transcription of Crebbp [ExTRI; PMID 23358192]
Ebf1 (Transcription factor COE1) induces transcription of Crebbp [ExTRI; PMID 12748286]
Egr3 (Early growth response protein 3) induces transcription of Crebbp [ExTRI; PMID 19433445]
Fli1 (Friend leukemia integration 1 transcription factor) induces transcription of Crebbp [ExTRI, RegNetwork, TRED, DoRothEA confidence D; PMID 17884818]
Gcm1 (Chorion-specific transcription factor GCMa) induces transcription of Crebbp [ExTRI; PMID 16166624]
Hbp1 induces transcription of Crebbp [ExTRI; PMID 21967847]
Id2 (DNA-binding protein inhibitor ID-2) induces transcription of Crebbp [ExTRI; PMID 21368055]
Id4 (DNA-binding protein inhibitor ID-4) induces transcription of Crebbp [ExTRI; PMID 24330748]
Insm1 (Insulinoma-associated protein 1) induces transcription of Crebbp [ExTRI; PMID 17300785]
Irf2 (Interferon regulatory factor 2) induces transcription of Crebbp [ExTRI; PMID 12738767]
Irf8 (Interferon regulatory factor 8) induces transcription of Crebbp [ExTRI; PMID 10570299]
Jdp2 (Jun dimerization protein 2) induces transcription of Crebbp [ExTRI; PMID 12101239]
Kat5 (Histone acetyltransferase KAT5) induces transcription of Crebbp [ExTRI; PMID 14687547]
Klf13 (Krueppel-like factor 13) induces transcription of Crebbp [ExTRI; PMID 17074812]
Maf (Transcription factor Maf) induces transcription of Crebbp [ExTRI; PMID 19564345]
Mlxipl (Carbohydrate-responsive element-binding protein) induces transcription of Crebbp [GEREDB; PMID 19631660]
Mybl1 induces transcription of Crebbp [ExTRI; PMID 21998171]
Neurod1 (Neurogenic differentiation factor 1) induces transcription of Crebbp [ExTRI; PMID 23927931]
Nfatc2 (Nuclear factor of activated T-cells, cytoplasmic 2) induces transcription of Crebbp [ExTRI; PMID 9625762]
Nfic (Nuclear factor 1 C-type) induces transcription of Crebbp [ExTRI; PMID 10066764]
Nfkb1 (Nuclear factor NF-kappa-B p105 subunit) induces transcription of Crebbp [ExTRI; PMID 16483936]
Onecut1 (Hepatocyte nuclear factor 6) induces transcription of Crebbp [ExTRI; PMID 15304484]
Pbrm1 induces transcription of Crebbp [ExTRI; PMID 22336179]
Pou1f1 (Pituitary-specific positive transcription factor 1) induces transcription of Crebbp [ExTRI; PMID 16216912]
Pou2f3 (POU domain, class 2, transcription factor 3) induces transcription of Crebbp [ExTRI; PMID 11429405]
Satb1 induces transcription of Crebbp [ExTRI; PMID 15618465]
Smarca5 (SWI/SNF-related matrix-associated actin-dependent regulator of chromatin subfamily A member 5) induces transcription of Crebbp [ExTRI; PMID 17905638]
Sp4 induces transcription of Crebbp [ExTRI; PMID 20096088]
Spib (Transcription factor Spi-B) induces transcription of Crebbp [ExTRI; PMID 11864910]
Stat1 induces transcription of Crebbp [ExTRI, PAZAR, DoRothEA confidence D; PMID 12403783]
Stat4 induces transcription of Crebbp [ExTRI; PMID 14660657]
Stat5a (Signal transducer and activator of transcription 5A) induces transcription of Crebbp [ExTRI; PMID 9773981]
Stat5b (Signal transducer and activator of transcription 5B) induces transcription of Crebbp [ExTRI, ReMap, DoRothEA confidence D; PMID 10628751]
Tbp (TATA-box-binding protein) induces transcription of Crebbp [ExTRI; PMID 10215616]
Tox3 (TOX high mobility group box family member 3) induces transcription of Crebbp [ExTRI; PMID 19196971]
Ubtf induces transcription of Crebbp [ExTRI; PMID 21546905]
Usf1 (Upstream stimulatory factor 1) induces transcription of Crebbp [ExTRI; PMID 17905638]
Usf2 (Upstream stimulatory factor 2) induces transcription of Crebbp [ExTRI; PMID 11118624]
Vsx2 (Visual system homeobox 2) induces transcription of Crebbp [ExTRI; PMID 16492776]
Wt1 induces transcription of Crebbp [ExTRI; PMID 19549856]
Zfpm1 (Zinc finger protein ZFPM1) induces transcription of Crebbp [ExTRI; PMID 20047963]
Transcription factors without a cited paper, each regulates transcription of Crebbp: Atf7, Gm28047, Pbx2, Zfp384, Znf740 [ARACNe-GTEx, ReMap, DoRothEA confidence C]; Bcl11a, Bcl6, Hmgn3, Mnt, Nr5a2, Pax5, Snai2, Thap1, Znf263 [ReMap, DoRothEA confidence D]; Cebpa, E2f4, Esr1, Ets1, Foxa1, Gata2, Gata3, Prdm14, Sox2 [PAZAR, DoRothEA confidence D]; Ctcf [ARACNe-GTEx, PAZAR, DoRothEA confidence D]; Rarb, Smad3 [RegNetwork, TRED, DoRothEA confidence D]; Tfap2c [PAZAR, ReMap, DoRothEA confidence B]